Selenocompound metabolism - Clostridium cf. saccharolyticum K10
KEGG pathway cso00450
Organism: Clostridium cf. saccharolyticum K10 (Prokaryotes > Bacteria > Clostridia > Lacrimispora)
Derived from the reference map by orthology, which does not show that the pathway is active here.
Class: Metabolism > Metabolism of other amino acids

[Reactions]
Hydrogen selenide => Selenophosphoric acid. ATP + Hydrogen selenide + H2O <=> AMP + Selenophosphoric acid + Orthophosphate (R03595, EC 2.7.9.3). Catalysed by selenide, water dikinase: CLS_27700.
L-Seryl-tRNA(Sec) + Selenophosphoric acid => L-Selenocysteinyl-tRNA(Sec). L-Seryl-tRNA(Sec) + Selenophosphoric acid <=> L-Selenocysteinyl-tRNA(Sec) + Orthophosphate (R08219, EC 2.9.1.1). Catalysed by L-seryl-tRNA(Ser) seleniumtransferase: CLS_08960.
L-Selenocystathionine => Selenohomocysteine. L-Selenocystathionine + H2O <=> Selenohomocysteine + Ammonia + Pyruvate (R04941, EC 4.4.1.13). Catalysed by cysteine-S-conjugate beta-lyase: CLS_09920, CLS_24430, CLS_35470.
Selenohomocysteine => L-Selenomethionine. Selenohomocysteine + 5-Methyltetrahydropteroyltri-L-glutamate <=> L-Selenomethionine + Tetrahydropteroyltri-L-glutamate (R09365, EC 2.1.1.13). Catalysed by 5-methyltetrahydrofolate--homocysteine methyltransferase: CLS_19140.
L-Selenomethionine => Selenomethionyl-tRNA(Met). ATP + L-Selenomethionine + tRNA(Met) <=> AMP + Diphosphate + Selenomethionyl-tRNA(Met) (R04773, EC 6.1.1.10). Catalysed by methionyl-tRNA synthetase: CLS_02110.
Selenite => Hydrogen selenide. Hydrogen selenide + 3 NADP+ + 3 H2O <=> Selenite + 3 NADPH + 5 H+ (R03596, EC 1.8.1.9). Catalysed by thioredoxin reductase (NADPH): CLS_08890, CLS_36880.
Methylselenic acid => Methaneselenol. 2 NADPH + 2 H+ + Methylselenic acid <=> 2 NADP+ + 2 H2O + Methaneselenol (R09372, EC 1.8.1.9). Catalysed by thioredoxin reductase (NADPH): CLS_08890, CLS_36880.

[Compounds on the reference map, across all species]
Protein; L-Alanine; Hydrogen selenide; Dimethyl selenide; Selenophosphoric acid; L-Selenomethionine; Selenomethionyl-tRNA(Met); Selenite; Adenylyl selenate; L-Selenocysteine; Se-Methyl-L-selenocysteine; Se-Methylselenomethionine; gamma-Glutamyl-Se-methylselenocysteine; Selenate; Selenohomocysteine; L-Selenocystathionine; Methaneselenol; L-Seryl-tRNA(Sec); L-Selenocysteinyl-tRNA(Sec); O-Phosphoseryl-tRNA(Sec); Selenodiglutathione; Glutathioselenol; Trimethylselenonium; 1-Methylseleno-N-acetyl-D-galactosamine; Methylselenic acid; Methylselenopyruvate; Methylselenocysteine Se-oxide
